Urea cycle in Coprococcus eutactus ERR1022477
Subsystem of AGORA2 Coprococcus eutactus ERR1022477, a genome-scale metabolic model of Coprococcus eutactus ERR1022477, version 2.01. It holds 6 reactions and 6 genes.

reaction | equation | compartment | EC | gene rule | PMID
ACGS: N-acetylglutamate synthase | Acetyl-CoA + L-glutamate → N-acetyl-L-glutamate(2-) + CoA + H+ | cytosol | 2.3.1.1 | ERR1022477.contigs.RAST.CDS.1578 or ERR1022477.contigs.RAST.CDS.2604 | -
AGPR: N-acetyl-g-glutamyl-phosphate reductase | 2-acetamido-5-oxopentanoate + NADP+ + phosphate ⇌ N-acetyl-L-gamma-glutamyl phosphate(3-) + H+ + NADPH | cytosol | 1.2.1.38 | ERR1022477.contigs.RAST.CDS.2605 | -
ARGN: Arginase | L-arginine + H2O → Ornithine + Urea | cytosol | 3.5.3.1 | ERR1022477.contigs.RAST.CDS.1539 | -
OCBT: ornithine carbamoyltransferase | Carbamoyl phosphate + Ornithine ⇌ L-citrulline + H+ + phosphate | cytosol | 2.1.3.3 | ERR1022477.contigs.RAST.CDS.1297 | -
ORNDC: Ornithine Decarboxylase | H+ + Ornithine → CO2 + Putrescine | cytosol | 4.1.1.17 | ERR1022477.contigs.RAST.CDS.1233 | -
G5SADs: L-Glutamate 5-Semialdehyde Dehydratase (Spontaneous) | L-Glutamate 5-semialdehyde → 1-Pyrroline-5-carboxylate + H2O + H+ | cytosol | - | - | -

Genes: ERR1022477.contigs.RAST.CDS.1578, ERR1022477.contigs.RAST.CDS.2604, ERR1022477.contigs.RAST.CDS.2605, ERR1022477.contigs.RAST.CDS.1539, ERR1022477.contigs.RAST.CDS.1297, ERR1022477.contigs.RAST.CDS.1233